Isopentenyl diphosphate biosynthesis via DXP pathway in Megasphaera geminata F0357

Class: Isoprenoid biosynthesis. Proteins placed by automatic annotation (unreviewed entries).

Sub-pathway: isopentenyl diphosphate from 1-deoxy-D-xylulose 5-phosphate
Step 3 of 6: 4-(cytidine 5'-diphospho)-2-C-methyl-D-erythritol kinase (EC 2.7.1.148). Genes: ispE (HMPREF0080_00804, G9YGN7)
  4-CDP-2-C-methyl-D-erythritol + ATP = 4-CDP-2-C-methyl-D-erythritol 2-phosphate + ADP + H(+) [RHEA:18437]
Step 4 of 6: 2-C-methyl-D-erythritol 2,4-cyclodiphosphate synthase (EC 4.6.1.12). Genes: ispF (HMPREF0080_01887, G9YJN4)
  4-CDP-2-C-methyl-D-erythritol 2-phosphate = 2-C-methyl-D-erythritol 2,4-cyclic diphosphate + CMP [RHEA:23864]
Step 5 of 6: (E)-4-hydroxy-3-methylbut-2-enyl-diphosphate synthase (flavodoxin) (EC 1.17.7.3). Genes: ispG (HMPREF0080_01165, G9YHN1)
  (2E)-4-hydroxy-3-methylbut-2-enyl diphosphate + oxidized [flavodoxin] + H2O + 2 H(+) = 2-C-methyl-D-erythritol 2,4-cyclic diphosphate + reduced [flavodoxin] [RHEA:43604]
Step 6 of 6: 4-hydroxy-3-methylbut-2-enyl diphosphate reductase (EC 1.17.7.4). Genes: ispH (HMPREF0080_01383, G9YI93)
  isopentenyl diphosphate + 2 oxidized [2Fe-2S]-[ferredoxin] + H2O = (2E)-4-hydroxy-3-methylbut-2-enyl diphosphate + 2 reduced [2Fe-2S]-[ferredoxin] + 2 H(+) [RHEA:24488]
  dimethylallyl diphosphate + 2 oxidized [2Fe-2S]-[ferredoxin] + H2O = (2E)-4-hydroxy-3-methylbut-2-enyl diphosphate + 2 reduced [2Fe-2S]-[ferredoxin] + 2 H(+) [RHEA:24825]
